L-arginine biosynthesis in Desulfurella multipotens

Class: Amino-acid biosynthesis. Proteins placed by automatic annotation (unreviewed entries).

Sub-pathway: N(2)-acetyl-L-ornithine from L-glutamate
Step 1 of 4: amino-acid N-acetyltransferase (EC 2.3.1.1); glutamate N-acetyltransferase (EC 2.3.1.35). Genes: argJ (SAMN05660835_01535, A0A1G6QB82)
  L-glutamate + acetyl-CoA = N-acetyl-L-glutamate + CoA + H(+) [RHEA:24292]
  N(2)-acetyl-L-ornithine + L-glutamate = N-acetyl-L-glutamate + L-ornithine [RHEA:15349]
Step 2 of 4: acetylglutamate kinase (EC 2.7.2.8). Genes: argB (SAMN05660835_00210, A0A1G6I470)
  N-acetyl-L-glutamate + ATP = N-acetyl-L-glutamyl 5-phosphate + ADP [RHEA:14629]
Step 3 of 4: N-acetyl-gamma-glutamyl-phosphate reductase (EC 1.2.1.38). Genes: argC (SAMN05660835_01536, A0A1G6QA86)
  N-acetyl-L-glutamate 5-semialdehyde + phosphate + NADP(+) = N-acetyl-L-glutamyl 5-phosphate + NADPH + H(+) [RHEA:21588]
Step 4 of 4: acetylornithine transaminase (EC 2.6.1.11). Genes: argD (SAMN05660835_00094, A0A1G6HS88)
  N(2)-acetyl-L-ornithine + 2-oxoglutarate = N-acetyl-L-glutamate 5-semialdehyde + L-glutamate [RHEA:18049]

Sub-pathway: carbamoyl phosphate from bicarbonate
Step 1 of 1: carbamoyl-phosphate synthase (glutamine-hydrolyzing) (EC 6.3.5.5). Genes: carA (SAMN05660835_01046, A0A1G6MPC1)
  hydrogencarbonate + L-glutamine + 2 ATP + H2O = carbamoyl phosphate + L-glutamate + 2 ADP + phosphate + 2 H(+) [RHEA:18633]
  L-glutamine + H2O = L-glutamate + NH4(+) [RHEA:15889]
Step 1 of 1: carbamoyl-phosphate synthase (glutamine-hydrolyzing) (EC 6.3.5.5); carbamoyl-phosphate synthase (ammonia) (EC 6.3.4.16). Genes: carB (SAMN05660835_00861, A0A1G6LQ35)
  hydrogencarbonate + L-glutamine + 2 ATP + H2O = carbamoyl phosphate + L-glutamate + 2 ADP + phosphate + 2 H(+) [RHEA:18633]
  hydrogencarbonate + NH4(+) + 2 ATP = carbamoyl phosphate + 2 ADP + phosphate + 2 H(+) [RHEA:18029]

Sub-pathway: L-arginine from L-ornithine and carbamoyl phosphate
Step 2 of 3: argininosuccinate synthase (EC 6.3.4.5). Genes: argG (SAMN05660835_00766, A0A1G6LCC1)
  L-citrulline + L-aspartate + ATP = 2-(N(omega)-L-arginino)succinate + AMP + diphosphate + H(+) [RHEA:10932]
Step 3 of 3: argininosuccinate lyase (EC 4.3.2.1). Genes: argH (SAMN05660835_01379, A0A1G6PIE6)
  2-(N(omega)-L-arginino)succinate = fumarate + L-arginine [RHEA:24020]
